XMP biosynthesis via de novo pathway in Fusarium odoratissimum

Class: Purine metabolism. Proteins placed by automatic annotation (unreviewed entries).

Sub-pathway: XMP from IMP
Step 1 of 1: IMP dehydrogenase (EC 1.1.1.205). Genes: FOC4_g10014650 (N1R911)
  IMP + NAD(+) + H2O = XMP + NADH + H(+) [RHEA:11708]
